EMBL GEMs bacterium MS4: Glutamate metabolism
Organism: bacterium MS4
4 reactions and 8 genes.
The model file names no subsystems; reactions are grouped by the subsystem or pathway that their identifiers have in BiGG, VMH, KEGG or MetaCyc, so a group may be only a fragment of its pathway.

reaction | equation | compartment | EC | gene rule | PMID
GLNS: Glutamine synthetase | ATP + L-Glutamate + Ammonium -> ADP + L-Glutamine + H+ + Phosphate | cytosol | 6.3.1.2 | WP_038324018.1 or WP_038325852.1 | -
GLUSx: Glutamate synthase  NADH2 | 2-Oxoglutarate + L-Glutamine + H+ + NADH -> 2 L-Glutamate + NAD+ | cytosol | 1.4.1.14 | WP_038325845.1 and WP_038325847.1 and WP_038325848.1 and WP_038325849.1 and WP_038325850.1 | -
GLUDxi: Glutamate dehydrogenase  NAD | L-Glutamate + H2O + NAD+ -> 2-Oxoglutarate + H+ + NADH + Ammonium | cytosol | 1.4.1.4 | WP_038324017.1 | -
GLUDy: Glutamate dehydrogenase (NADP) | L-Glutamate + H2O + NADP+ <-> 2-Oxoglutarate + H+ + NADPH + Ammonium | cytosol | 1.4.1.4 | WP_038324017.1 | -